Organism: Flavivirga rizhaonensis. Proteins placed by automatic annotation (unreviewed entries).

Sub-pathway: D-glyceraldehyde 3-phosphate and glycerone phosphate from D-glucose
Step 2 of 4: glucose-6-phosphate isomerase (EC 5.3.1.9). Genes: pgi (EM932_11320, A0A4S1DW35)
  alpha-D-glucose 6-phosphate = beta-D-fructose 6-phosphate [RHEA:11816]
Step 3 of 4: 6-phosphofructokinase (EC 2.7.1.11). Genes: pfkA (EM932_15940, A0A4S1DTZ6)
  beta-D-fructose 6-phosphate + ATP = beta-D-fructose 1,6-bisphosphate + ADP + H(+) [RHEA:16109]
Step 4 of 4: fructose-bisphosphate aldolase (EC 4.1.2.13). Genes: fbaA (EM932_07560, A0A4S1DYH0)
  beta-D-fructose 1,6-bisphosphate = D-glyceraldehyde 3-phosphate + dihydroxyacetone phosphate [RHEA:14729]

Sub-pathway: D-glyceraldehyde 3-phosphate from glycerone phosphate
Step 1 of 1: triose-phosphate isomerase (EC 5.3.1.1). Genes: tpiA (EM932_01995, A0A4V3P580)
  D-glyceraldehyde 3-phosphate = dihydroxyacetone phosphate [RHEA:18585]

Sub-pathway: pyruvate from D-glyceraldehyde 3-phosphate
Step 2 of 5: phosphoglycerate kinase (EC 2.7.2.3). Genes: pgk (EM932_05480, A0A4S1E0M6)
  (2R)-3-phosphoglycerate + ATP = (2R)-3-phospho-glyceroyl phosphate + ADP [RHEA:14801]
Step 3 of 5: phosphoglycerate mutase (2,3-diphosphoglycerate-dependent) (EC 5.4.2.11); phosphoglycerate mutase (2,3-diphosphoglycerate-independent) (EC 5.4.2.12). Genes: gpmI (EM932_07785, A0A4V3P4Y3)
  (2R)-2-phosphoglycerate = (2R)-3-phosphoglycerate [RHEA:15901]
Step 4 of 5: phosphopyruvate hydratase (EC 4.2.1.11). Genes: eno (EM932_12955, A0A4S1DW27)
  (2R)-2-phosphoglycerate = phosphoenolpyruvate + H2O [RHEA:10164]
Step 5 of 5: pyruvate kinase (EC 2.7.1.40). Genes: pyk (EM932_12075, A0A4S1DVZ1)
  pyruvate + ATP = phosphoenolpyruvate + ADP + H(+) [RHEA:18157]

Pathway: glycolysis (carbohydrate degradation) in Flavivirga rizhaonensis.
